UDP-N-acetyl-alpha-D-glucosamine biosynthesis in Agaricicola taiwanensis

Class: Nucleotide-sugar biosynthesis. Proteins placed by automatic annotation (unreviewed entries).

Sub-pathway: UDP-N-acetyl-alpha-D-glucosamine from N-acetyl-alpha-D-glucosamine 1-phosphate
Step 1 of 1: UDP-N-acetylglucosamine diphosphorylase (EC 2.7.7.23); glucosamine-1-phosphate N-acetyltransferase (EC 2.3.1.157). Genes: glmU (GCM10007276_22640, A0A8J2YII0)
  N-acetyl-alpha-D-glucosamine 1-phosphate + UTP + H(+) = UDP-N-acetyl-alpha-D-glucosamine + diphosphate [RHEA:13509]
  alpha-D-glucosamine 1-phosphate + acetyl-CoA = N-acetyl-alpha-D-glucosamine 1-phosphate + CoA + H(+) [RHEA:13725]
